Prostaglandin biosynthesis in Eutrema salsugineum

Class: Lipid metabolism. Proteins placed by automatic annotation (unreviewed entries).

Member: prostaglandin-E synthase (EC 5.3.99.3). Genes: EUTSA_v10027850mg (V4LSD4)
  prostaglandin H2 = prostaglandin E2 [RHEA:12893]
  prostaglandin H2 = (12S)-hydroxy-(5Z,8E,10E)-heptadecatrienoate + malonaldehyde [RHEA:48644]
